One subsystem of AGORA2 Enterococcus massiliensis DSM 100308, a genome-scale metabolic model of Enterococcus massiliensis DSM 100308, version 2.01: 8 reactions and 8 genes.

1. Citrate Lyase, EC 4.1.3.6
   Citrate => Acetate + Oxaloacetate  (cytosol)
   Genes: BN1875_RS03895 or BN1875_RS03890 or BN1875_RS03900

2. phosphoenolpyruvate carboxykinase, EC 4.1.1.49
   ATP + Oxaloacetate <=> ADP + CO2 + Phosphoenolpyruvate  (cytosol)
   Genes: BN1875_RS05250

3. fumarate reductase, EC 1.3.99.1
   Fumarate + Menaquinol 8 => Menaquinone 8 + Succinate  (cytosol)

4. succinyl-CoA synthetase (ADP-forming), EC 6.2.1.5
   ATP + CoA + Succinate <=> ADP + phosphate + Succinyl-CoA  (cytosol)

5. fumarate reductase, EC 1.3.99.1
   2-Demethylmenaquinol 8 + Fumarate => 2-Demethylmenaquinone 8 + Succinate  (cytosol)

6. fumarate reductase, EC 1.3.99.1
   Fumarate + Ubiquinol-8 => Ubiquinone-8 + Succinate  (cytosol)

7. Fumarase, EC 4.2.1.2
   Fumarate + H2O <=> L-malate  (cytosol)
   Genes: BN1875_RS12470 or BN1875_RS12465

8. pyruvate carboxylase, EC 6.4.1.1
   ATP + Bicarbonate + Pyruvate => ADP + H+ + Oxaloacetate + phosphate  (cytosol)
   Genes: BN1875_RS12160 or BN1875_RS03125

Subsystem: Citric acid cycle